Phosphatidylglycerol biosynthesis in Hippolais icterina

Class: Phospholipid metabolism. Proteins placed by automatic annotation (unreviewed entries).

Sub-pathway: phosphatidylglycerol from CDP-diacylglycerol
Step 1 of 2: CDP-diacylglycerol--glycerol-3-phosphate 1-phosphatidyltransferase (EC 2.7.8.5). Genes: Pgs1 (HIPICT_R11970, A0A7L2M933)
  a CDP-1,2-diacyl-sn-glycerol + sn-glycerol 3-phosphate = a 1,2-diacyl-sn-glycero-3-phospho-(1'-sn-glycero-3'-phosphate) + CMP + H(+) [RHEA:12593]
